Protein modification > phosphorylation > protein serine/threonine phosphatase superfamily > PPP Fe-Zn-dependent phosphatase families > PP2A-class  phosphatase complexes > regulatory component B
Eucalyptus grandis, MapMan bin assignment (PLAZA 5.0)

Identifier: 18.4.25.1.2.2
Parent bin: Protein modification > phosphorylation > protein serine/threonine phosphatase superfamily > PPP Fe-Zn-dependent phosphatase families > PP2A-class  phosphatase complexes

Genes assigned to this bin (3):
- LOC104417952 (serine/threonine protein phosphatase 2A 55 kDa regulatory subunit B)
- LOC104436290 (serine/threonine protein phosphatase 2A 55 kDa regulatory subunit B)
- LOC104449952 (serine/threonine protein phosphatase 2A 55 kDa regulatory subunit B)
